Pyruvate oxidation in Chitinophaga agri H33E-04

Genome GCF_010093065.1 (Bacteroidota); 7 of 10 orthologous groups present.

- AcoB, Pyruvate/2-oxoglutarate/acetoin dehydrogenase complex, dehydrogenase (E1) component, beta subunit (COG0022; EC 1.2.4.1): GWR21_RS11725 (WP_162331932.1, 327 aa), GWR21_RS19630 (WP_162333390.1, 659 aa), GWR21_RS23165 (WP_238429963.1, 709 aa), GWR21_RS23670 (WP_162334107.1, 799 aa)
- AceF, Pyruvate/2-oxoglutarate dehydrogenase complex, dihydrolipoamide acyltransferase (E2) component (COG0508; EC 2.3.1.12): GWR21_RS13560 (WP_162332267.1, 521 aa), GWR21_RS14685 (WP_162332477.1, 544 aa), GWR21_RS26940 (WP_162334810.1, 475 aa)
- PorA, Pyruvate:ferredoxin oxidoreductase or related 2-oxoacid:ferredoxin oxidoreductase, alpha subunit (COG0674; EC 1.2.7.1): GWR21_RS21365 (WP_162333710.1, 617 aa)
- PorB, Pyruvate:ferredoxin oxidoreductase or related 2-oxoacid:ferredoxin oxidoreductase, beta subunit (COG1013; EC 1.2.7.1): GWR21_RS20740 (WP_162333596.1, 344 aa)
- PorG, Pyruvate:ferredoxin oxidoreductase or related 2-oxoacid:ferredoxin oxidoreductase, gamma subunit (COG1014; EC 1.2.7.1): GWR21_RS21365 (WP_162333710.1, 617 aa)
- AcoA, TPP-dependent pyruvate or acetoin dehydrogenase subunit alpha (COG1071; EC 1.2.4.1): GWR21_RS07900 (WP_162331204.1, 336 aa), GWR21_RS19630 (WP_162333390.1, 659 aa), GWR21_RS23165 (WP_238429963.1, 709 aa), GWR21_RS23670 (WP_162334107.1, 799 aa)
- PDC1, TPP-dependent 2-oxoacid decarboxylase, includes indolepyruvate decarboxylase (COG3961; EC 4.1.1.1): GWR21_RS24235 (WP_162334208.1, 572 aa)
Not found in this genome: PorD (COG1144), PflD (COG1882), AceE (COG2609)
